# Fructose and mannose metabolism - Pengzhenrongella sicca
KEGG pathway psic00051
Organism: Pengzhenrongella sicca (Prokaryotes > Bacteria > Actinomycetota > Pengzhenrongella)
Genes are placed on KEGG's reference pathway by orthology. The organism may not use every step.
Class: Metabolism > Carbohydrate metabolism

[GDP-Man biosynthesis, Fru-6P => GDP-Man (module M01000, complete in this genome)]
1) D-Fructose 6-phosphate <=> D-Mannose 6-phosphate. D-Mannose 6-phosphate <=> D-Fructose 6-phosphate (R00772, EC 5.3.1.8). Catalysed by mannose-6-phosphate isomerase: manA (J4E96_03960), manA (J4E96_04390).
2) D-Mannose 6-phosphate <=> D-Mannose 1-phosphate (R01818, EC 5.4.2.8). Catalysed by phosphomannomutase: manB (J4E96_04435), J4E96_15835.
3) D-Mannose 1-phosphate => GDP-mannose. GTP + D-Mannose 1-phosphate <=> Diphosphate + GDP-mannose (R00885, EC 2.7.7.13). Catalysed by mannose-1-phosphate guanylyltransferase: J4E96_15890.

[Further reactions]
* GDP-mannose => GDP-4-dehydro-6-deoxy-D-mannose. GDP-mannose <=> GDP-4-dehydro-6-deoxy-D-mannose + H2O (R00888, EC 4.2.1.47). Catalysed by GDPmannose 4,6-dehydratase: J4E96_04335, J4E96_04340.
* D-Fructose => D-Fructose 6-phosphate. ATP + D-Fructose <=> ADP + D-Fructose 6-phosphate (R00760, EC 2.7.1.4). Catalysed by fructokinase: J4E96_16170.
* D-Fructose 6-phosphate => D-Fructose 1,6-bisphosphate. ATP + D-Fructose 6-phosphate <=> ADP + D-Fructose 1,6-bisphosphate (R00756, EC 2.7.1.11). Catalysed by ATP-dependent phosphofructokinase / diphosphate-dependent phosphofructokinase: J4E96_09450, J4E96_13870.
* D-Fructose 6-phosphate <=> D-Fructose 1,6-bisphosphate. Diphosphate + D-Fructose 6-phosphate <=> Orthophosphate + D-Fructose 1,6-bisphosphate (R00764, EC 2.7.1.90). Catalysed by diphosphate-dependent phosphofructokinase: J4E96_13345; ATP-dependent phosphofructokinase / diphosphate-dependent phosphofructokinase: J4E96_09450, J4E96_13870.
* D-Fructose 1,6-bisphosphate <=> D-Glyceraldehyde 3-phosphate. D-Fructose 1,6-bisphosphate <=> Glycerone phosphate + D-Glyceraldehyde 3-phosphate (R01068, EC 4.1.2.13). Catalysed by fructose-bisphosphate aldolase, class II: fbaA (J4E96_00740), J4E96_08370, J4E96_08895, J4E96_14640; fructose-bisphosphate aldolase / 2-amino-3,7-dideoxy-D-threo-hept-6-ulosonate synthase: J4E96_11100.
* D-Glyceraldehyde 3-phosphate <=> Glycerone phosphate (R01015, EC 5.3.1.1). Catalysed by triosephosphate isomerase (TIM): J4E96_09545.
* D-Fructose 1-phosphate <=> Glycerone phosphate + D-Glyceraldehyde (R02568, EC 4.1.2.13). Catalysed by fructose-bisphosphate aldolase, class II: fbaA, J4E96_08370, J4E96_08895, J4E96_14640; fructose-bisphosphate aldolase / 2-amino-3,7-dideoxy-D-threo-hept-6-ulosonate synthase: J4E96_11100.
* D-Fructose 1-phosphate => D-Fructose 1,6-bisphosphate. ATP + D-Fructose 1-phosphate <=> ADP + D-Fructose 1,6-bisphosphate (R13203, EC 2.7.1.56). Catalysed by 1-phosphofructokinase: J4E96_06205.
* D-Fructose => D-Fructose 1-phosphate. Protein N(pi)-phospho-L-histidine + D-Fructose <=> Protein histidine + D-Fructose 1-phosphate (R03232, EC 2.7.1.202). Catalysed by fructose PTS system EIIBC or EIIC component: J4E96_06210.
* L-Rhamnose <=> L-Rhamnulose (R02437, EC 5.3.1.14). Catalysed by L-rhamnose isomerase / sugar isomerase: rhaI (J4E96_03580).
* L-Rhamnulose => L-Rhamnulose 1-phosphate. ATP + L-Rhamnulose <=> ADP + L-Rhamnulose 1-phosphate (R03014, EC 2.7.1.5). Catalysed by rhamnulokinase: J4E96_03585.
* D-Sorbitol <=> D-Fructose. D-Sorbitol + NAD+ <=> D-Fructose + NADH + H+ (R00875, EC 1.1.1.14). Catalysed by L-iditol 2-dehydrogenase: J4E96_10975.
* alpha-D-Glucose <=> D-Fructose (R00878, EC 5.3.1.5). Catalysed by xylose isomerase: J4E96_01780.
* D-Allose 6-phosphate <=> D-Allulose 6-phosphate (R09030, EC 5.3.1.6). Catalysed by ribose 5-phosphate isomerase B: J4E96_05565.
* L-Fucose => L-Fucono-1,5-lactone. L-Fucose + NAD+ <=> L-Fucono-1,5-lactone + NADH + H+ (R08926, EC 1.1.1.122). Catalysed by D-threo-aldose 1-dehydrogenase: J4E96_10775.
* L-Fucono-1,5-lactone => L-Fuconate. L-Fucono-1,5-lactone + H2O <=> L-Fuconate (R10689, EC 3.1.1.120). Catalysed by L-fucono-1,5-lactonase: J4E96_10770.
* L-Fuconate => 2-Dehydro-3-deoxy-L-fuconate. L-Fuconate <=> 2-Dehydro-3-deoxy-L-fuconate + H2O (R03688, EC 4.2.1.68). Catalysed by L-fuconate dehydratase: J4E96_11735.
* Mannitol <=> D-Fructose. Mannitol + NAD+ <=> D-Fructose + NADH + H+ (R00868, EC 1.1.1.67). Catalysed by mannitol 2-dehydrogenase: J4E96_03800, J4E96_09025.
* D-Mannitol 1-phosphate <=> Mannitol. D-Mannitol 1-phosphate + H2O <=> Mannitol + Orthophosphate (R02167, EC 3.1.3.22). Catalysed by mannitol-1-/sugar-/sorbitol-6-phosphatase: J4E96_11790.
* Mannitol => D-Mannitol 1-phosphate. Protein N(pi)-phospho-L-histidine + Mannitol <=> Protein histidine + D-Mannitol 1-phosphate (R02704, EC 2.7.1.197). Catalysed by mannitol PTS system EIIA component: J4E96_02505, J4E96_02520; mannitol PTS system EIICBA or EIICB component: J4E96_02510.

[Compounds on the reference map, across all species]
D-Fructose 6-phosphate; D-Fructose; GDP-mannose; Glycerone phosphate; D-Glyceraldehyde 3-phosphate; D-Mannose; (S)-Lactate; L-Sorbose; alpha-D-Glucose; D-Mannose 6-phosphate; GDP-L-fucose; D-Fructose 1,6-bisphosphate; Mannitol; (S)-Lactaldehyde; Mannan; L-Rhamnose; D-Glyceraldehyde; D-Mannose 1-phosphate; D-Mannitol 1-phosphate; beta-D-Fructose 2,6-bisphosphate; D-Sorbitol; L-Rhamnulose; GDP-D-mannuronate; L-Fucose; D-Fructose 1-phosphate; Sorbitol 6-phosphate; L-Fuculose 1-phosphate; L-Rhamnulose 1-phosphate; GDP-4-dehydro-6-deoxy-D-mannose; Fructan; D-Allose; L-Fuconate; L-Fuculose; (Alginate)n; L-Rhamnonate; L-Rhamnofuranose; 1,4-beta-D-Mannan; Sorbose 1-phosphate; D-Allose 6-phosphate; GDP-6-deoxy-D-talose; L-Fucose 1-phosphate; L-Rhamnono-1,4-lactone; GDP-6-deoxy-D-mannose; beta-D-Fructose 2-phosphate; 2-Dehydro-3-deoxy-L-fuconate; 2-Dehydro-3-deoxy-L-rhamnonate; (beta-D-Mannuronate)n; Oligouronide with 4-deoxy-alpha-L-erythro-hex-4-enopyranuronosyl group; ADP-mannose; 2-(alpha-D-Mannosyl)-3-phosphoglycerate; 2-O-(alpha-D-Mannosyl)-D-glycerate; L-Fucono-1,5-lactone; D-Allulose 6-phosphate; 2,4-Diketo-3-deoxy-L-fuconate; beta-L-Fucopyranose

[Modules complete in this genome]
* GDP-Man biosynthesis, Fru-6P => GDP-Man (M01000)

[Related pathways]
* Glycolysis / Gluconeogenesis; Galactose metabolism; Ascorbate and aldarate metabolism; Amino sugar and nucleotide sugar metabolism; Pyruvate metabolism
